3,4-dihydroxybenzoate biosynthesis in Pseudomonas asplenii

Class: Aromatic compound metabolism. Proteins placed by automatic annotation (unreviewed entries).

Sub-pathway: 3,4-dihydroxybenzoate from 3-dehydroquinate
Step 2 of 2: 3-dehydroshikimate dehydratase (EC 4.2.1.118). Genes: PF66_04337 (A0A0N0VJ60), SAMN05216598_0669 (A0A1H1PUE2)
  3-dehydroshikimate = 3,4-dihydroxybenzoate + H2O [RHEA:24848]
